L-phenylalanine biosynthesis in Flammeovirga pacifica

Class: Amino-acid biosynthesis. Proteins placed by automatic annotation (unreviewed entries).

Sub-pathway: phenylpyruvate from prephenate
Step 1 of 1: prephenate dehydratase (EC 4.2.1.51); chorismate mutase (EC 5.4.99.5). Genes: NH26_06425 (A0A1S1YYK6)
  prephenate + H(+) = 3-phenylpyruvate + CO2 + H2O [RHEA:21648]
  chorismate = prephenate [RHEA:13897]
